One subsystem of EMBL GEMs Paraburkholderia phymatum STM815, a genome-scale metabolic model of Paraburkholderia phymatum STM815: 58 reactions and 36 genes.
The model file names no subsystems; reactions are grouped by the subsystem or pathway that their identifiers have in BiGG, VMH, KEGG or MetaCyc, so a group may be only a fragment of its pathway.

reaction | equation | compartment | EC | gene rule | PMID
3-deoxy -D-manno-octulosonic -acid 8-phosphate synthase | D-Arabinose 5-phosphate + H2O + Phosphoenolpyruvate => 3-Deoxy-D-manno-octulosonate 8-phosphate + Phosphate | cytosol | 2.5.1.55 | WP_012400835.1 | -
3-deoxy-manno-octulosonate-8-phosphatase | H2O + 3-Deoxy-D-manno-octulosonate 8-phosphate => 3-Deoxy-D-manno-2-octulosonate + Phosphate | cytosol | 3.1.3.45 | WP_012399749.1 | -
3-deoxy-manno-octulosonate cytidylyltransferase | CTP + 3-Deoxy-D-manno-2-octulosonate => CMP-3-deoxy-D-manno-octulosonate + Diphosphate | cytosol | 2.7.7.38 | WP_012399953.1 | -
3-deoxy-D-manno-octulosonic acid transferase | CMP-3-deoxy-D-manno-octulosonate + 2,3,2'3'-Tetrakis(beta-hydroxymyristoyl)-D-glucosaminyl-1,6-beta-D-glucosamine 1,4'-bisphosphate => CMP + H+ + KDO-lipid IV(A) | cytosol | 2.4.99.12 | WP_012401645.1 | -
3-deoxy-D-manno-octulosonic acid transferase | CMP-3-deoxy-D-manno-octulosonate + KDO-lipid IV(A) => CMP + H+ + KDO(2)-lipid IV(A) | cytosol | 2.4.99.13 | WP_012401645.1 | -
Endotoxin Synthesis (lauroyl transferase) | Dodecanoyl-ACP (n-C12:0ACP) + KDO(2)-lipid IV(A) => Acyl carrier protein + KDO(2)-lipid IV(A) with laurate | cytosol | 2.3.1.241 | WP_012399502.1 | -
UDP-N-acetylglucosamine acyltransferase | (R)-3-Hydroxytetradecanoyl-[acyl-carrier protein] + UDP-N-acetyl-D-glucosamine <=> Acyl carrier protein + UDP-3-O-(3-hydroxytetradecanoyl)-N-acetylglucosamine | cytosol | 2.3.1.129 | WP_012400722.1 or (WP_004197638.1 and WP_012400722.1) | -
UDP-3-O-acetylglucosamine deacetylase | H2O + UDP-3-O-(3-hydroxytetradecanoyl)-N-acetylglucosamine => Acetate + UDP-3-O-(3-hydroxytetradecanoyl)-D-glucosamine | cytosol | 3.5.1.108 | WP_012402038.1 | -
UDP-3-O-(3-hydroxymyristoyl)glucosamine acyltransferase | (R)-3-Hydroxytetradecanoyl-[acyl-carrier protein] + UDP-3-O-(3-hydroxytetradecanoyl)-D-glucosamine => Acyl carrier protein + H+ + UDP-2,3-bis(3-hydroxytetradecanoyl)glucosamine | cytosol | 2.3.1.191 | WP_012400724.1 | -
Lipid A disaccaride synthase | 2,3-Bis(3-hydroxytetradecanoyl)-beta-D-glucosaminyl 1-phosphate + UDP-2,3-bis(3-hydroxytetradecanoyl)glucosamine => H+ + Lipid A Disaccharide + UDP | cytosol | 2.4.1.182 | WP_012400721.1 | -
Tetraacyldisaccharide 4'kinase | ATP + Lipid A Disaccharide => ADP + H+ + 2,3,2'3'-Tetrakis(beta-hydroxymyristoyl)-D-glucosaminyl-1,6-beta-D-glucosamine 1,4'-bisphosphate | cytosol | 2.7.1.130 | WP_012399954.1 | -
UDP-sugar hydrolase | H2O + UDP-2,3-bis(3-hydroxytetradecanoyl)glucosamine => 2 H+ + 2,3-Bis(3-hydroxytetradecanoyl)-beta-D-glucosaminyl 1-phosphate + UMP | cytosol | 3.6.1.54 | WP_012400790.1 or WP_012401413.1 | -
Endotoxin Synthesis (myristoyl transferase) | KDO(2)-lipid IV(A) with laurate + Myristoyl-ACP (n-C14:0ACP) => Acyl carrier protein + KDO(2)-lipid (A) | cytosol | 2.3.1.243 | - | -
Heptosyltransferase I (LPS core synthesis) | ADP-L-glycero-D-manno-heptose + KDO(2)-lipid (A) => ADP + H+ + Heptosyl-kdo2-lipidA | cytosol | 2.4 | WP_041763986.1 | -
Heptosyltransferase II (LPS core synthesis) | ADP-L-glycero-D-manno-heptose + Heptosyl-kdo2-lipidA => ADP + H+ + Heptosyl-heptosyl-kdo2-lipidA | cytosol | 2 | WP_012399872.1 or WP_012404494.1 | -
Glucosyltransferase (LPS core synthesis) (glucosyl-(1->4Hep1)-heptosyl-(1->3)-heptosyl-(1->5)-kdo2-lipidA) | Heptosyl-heptosyl-kdo2-lipidA + UDPglucose => H+ + UDP + Glucosyl-heptosyl-heptosyl-kdo2-lipidA | cytosol | - | WP_012401462.1 | -
Heptosyltransferase (LPS core synthesis) (heptosyl-(1->3Hep2)-glucosyl-(1->4Hep1)-heptosyl-(1->3)-heptosyl-(1->5)-kdo2-lipidA) | ADP-L-glycero-D-manno-heptose + Glucosyl-heptosyl-heptosyl-kdo2-lipidA => ADP + H+ + Heptosyl-glucosyl-heptosyl-heptosyl-kdo2-lipidA | cytosol | - | - | -
Geobacter metallireucens modelified lipid A transport via ABC system (periplasm) | ATP [cytosol] + H2O [cytosol] + Heptosyl-glucosyl-heptosyl-heptosyl-kdo2-lipidA [cytosol] => ADP [cytosol] + H+ [cytosol] + Phosphate [cytosol] + Heptosyl-glucosyl-heptosyl-heptosyl-kdo2-lipidA [periplasm] | several | - | WP_012399812.1 | -
4-amino-4-deoxy-L-arabinotransferase (LPS lipid A modification, periplasmic face of membrane)) | Undecaprenyl phosphate-4-amino-4-deoxy-L-arabinose + Heptosyl-glucosyl-heptosyl-heptosyl-kdo2-lipidA => Undecaprenyl phosphate + 4-Amino-4-deoxy-L-arabinose modified core oligosaccharide lipid A (G. metallireducens, variant 1) | periplasm | - | WP_012400336.1 | -
G. metallireducens core lipid A transport via ABC system (periplasm to extracellular) | ATP [cytosol] + H2O [cytosol] + 4-Amino-4-deoxy-L-arabinose modified core oligosaccharide lipid A (G. metallireducens, variant 1) [periplasm] => ADP [cytosol] + H+ [cytosol] + Phosphate [cytosol] + 4-Amino-4-deoxy-L-arabinose modified core oligosaccharide lipid A (G. metallireducens, variant 1) [extracellular space] | several | - | - | -
Undecaprenyl phosphate transport (cytoplasm to periplasm) | Undecaprenyl phosphate [periplasm] => Undecaprenyl phosphate [cytosol] | several | - | - | -
Undecaprenyl phosphate-L-Ara4FN transferase | Undecaprenyl phosphate + Uridine 5''-diphospho-{beta}-4-deoxy-4-formamido-L-arabinose => Undecaprenyl phosphate-4-amino-4-formyl-L-arabinose + UDP | cytosol | - | WP_012400333.1 | -
Undecaprenyl phosphate-L-Ara4FN formylase | H2O + Undecaprenyl phosphate-4-amino-4-formyl-L-arabinose => Formate + Undecaprenyl phosphate-4-amino-4-deoxy-L-arabinose | cytosol | - | WP_012400330.1 | -
Transport (cytoplasm to periplasm) | Undecaprenyl phosphate-4-amino-4-deoxy-L-arabinose [cytosol] => Undecaprenyl phosphate-4-amino-4-deoxy-L-arabinose [periplasm] | several | - | - | -
LPS heptose kinase I (LPS core synthesis) | ATP + Heptosyl-heptosyl-kdo2-lipidA => ADP + H+ + Phospho-heptosyl-heptosyl-kdo2-lipidA | cytosol | - | - | -
Heptosyltransferase III (LPS core synthesis) | ADP-L-glycero-D-manno-heptose + Phospho-heptosyl-heptosyl-kdo2-lipidA => ADP + H+ + Heptosyl-phospho-heptosyl-heptosyl-kdo2-lipidA | cytosol | - | WP_041765176.1 | -
LPS heptose kinase II (LPS core synthesis) | ATP + Heptosyl-phospho-heptosyl-heptosyl-kdo2-lipidA => ADP + H+ + Phospho-heptosyl-phospho-heptosyl-heptosyl-kdo2-lipidA | cytosol | - | - | -
3-deoxy-D-manno-octulosonic acid transferase III (LPS core biosynthesis) | CMP-3-deoxy-D-manno-octulosonate + Phospho-heptosyl-phospho-heptosyl-heptosyl-kdo2-lipidA => CMP + H+ + Kdo-phospho-heptosyl-phospho-heptosyl-heptosyl-kdo2-lipidA | cytosol | - | - | -
Rhamnosyltransferase I (LPS core biosynthesis) | DTDP-L-rhamnose + Kdo-phospho-heptosyl-phospho-heptosyl-heptosyl-kdo2-lipidA => DTDP + H+ + Inner core oligosaccharide lipid A (E coli) | cytosol | - | - | -
Glucosyltransferase I (LPS core synthesis) | Inner core oligosaccharide lipid A (E coli) + UDPglucose => Glucosyl-inner core oligosaccharide lipid A + H+ + UDP | cytosol | - | - | -
Galactosyltransferase I (LPS core synthesis) | Glucosyl-inner core oligosaccharide lipid A + UDPglucose => Galactosyl-glucosyl-inner core oligosaccharide lipid A + H+ + UDP | cytosol | - | - | -
Glucosyltransferase II (LPS core synthesis) | Galactosyl-glucosyl-inner core oligosaccharide lipid A + UDPglucose => Glucosyl-galactosyl-glucosyl-inner core oligosaccharide lipid A + H+ + UDP | cytosol | - | - | -
Glucosyltransferase III (LPS core synthesis) | Glucosyl-galactosyl-glucosyl-inner core oligosaccharide lipid A + UDPglucose => Glucosyl-glucosyl-galactosyl-glucosyl-inner core oligosaccharide lipid A + H+ + UDP | cytosol | - | WP_012400552.1 | -
Heptosyltransferase IV (LPS core synthesis) | ADP-L-glycero-D-manno-heptose + Glucosyl-glucosyl-galactosyl-glucosyl-inner core oligosaccharide lipid A => ADP + Core oligosaccharide lipid A + H+ | cytosol | 2.4.1.56 | - | -
Core oligosaccharide lipid A transport via ABC system (periplasm) | ATP [cytosol] + Core oligosaccharide lipid A [cytosol] + H2O [cytosol] => ADP [cytosol] + H+ [cytosol] + Phosphate [cytosol] + Core oligosaccharide lipid A [periplasm] | several | - | WP_012401461.1 | -
Core oligosaccharide lipid A transport via vector (periplasm to extracellular) | Core oligosaccharide lipid A [periplasm] => Core oligosaccharide lipid A [extracellular space] | several | - | - | -
O16 anitgen (x4) ligase (periplasm) | Core oligosaccharide lipid A + (O16 antigen)x4 undecaprenyl diphosphate => H+ + (O16 antigen)x4 core oligosaccharide lipid A + Undecaprenyl diphosphate | periplasm | - | - | -
O16 antigen (x4) core oligosaccharide lipid A transport (periplasm to extracellular) | (O16 antigen)x4 core oligosaccharide lipid A [periplasm] => (O16 antigen)x4 core oligosaccharide lipid A [extracellular space] | several | - | - | -
Lipid A transport via ABC system (periplasm) | ATP [cytosol] + H2O [cytosol] + KDO(2)-lipid (A) [cytosol] => ADP [cytosol] + H+ [cytosol] + Phosphate [cytosol] + KDO(2)-lipid (A) [periplasm] | several | - | WP_012399812.1 or WP_012401461.1 | -
Lipid A transport via vector (periplasm to extracellular) | KDO(2)-lipid (A) [periplasm] => KDO(2)-lipid (A) [extracellular space] | several | - | - | -
Phosphoethanolamine transferase (c-C16:1) | KDO(2)-lipid (A) + Phosphatidylethanolamine (dihexadec-9enoyl, n-C16:1) => 1,2-Diacyl-sn-glycerol (dihexadec-9-enoyl, n-C16:1) + Phosphoethanolamine KDO(2)-lipid (A) | periplasm | - | - | -
Phosphoethanolamine lipid A transport via vector (periplasm to extracellular) | Phosphoethanolamine KDO(2)-lipid (A) [periplasm] => Phosphoethanolamine KDO(2)-lipid (A) [extracellular space] | several | - | - | -
Rhamanosyl-N-acetylglucosamyl-undecaprenyl diphosphate O-acetyltransferase (LPS O16 antigen biosynthesis) | Acetyl-CoA + Rhamanosyl-N-acetylglucosamyl-undecaprenyl diphosphate => O-acetyl-rhamanosyl-N-acetylglucosamyl-undecaprenyl diphosphate + Coenzyme A | cytosol | - | - | -
Glucosyltransferase I (LPS O16 antigen biosynthesis) | O-acetyl-rhamanosyl-N-acetylglucosamyl-undecaprenyl diphosphate + UDPglucose => Glucosyl-O-acetyl-rhamanosyl-N-acetylglucosamyl-undecaprenyl diphosphate + H+ + UDP | cytosol | - | - | -
Galactofuranosyltransferase (LPS O16 antigen biosynthesis) | Glucosyl-O-acetyl-rhamanosyl-N-acetylglucosamyl-undecaprenyl diphosphate + UDP-D-galacto-1,4-furanose => Galactofuranosyl-glucosyl-O-acetyl-rhamanosyl-N-acetylglucosamyl-undecaprenyl diphosphate + H+ + UDP | cytosol | - | - | -
Glucosyltransferase II (LPS O16 antigen biosynthesis) | Galactofuranosyl-glucosyl-O-acetyl-rhamanosyl-N-acetylglucosamyl-undecaprenyl diphosphate + UDPglucose => H+ + O16 antigen undecaprenyl diphosphate + UDP | cytosol | - | - | -
O16 antigen (flippase, cytoplasm to periplasm) | O16 antigen undecaprenyl diphosphate [cytosol] => O16 antigen undecaprenyl diphosphate [periplasm] | several | - | WP_012405911.1 | -
O16 antigen polymerase (periplasm) | 2 O16 antigen undecaprenyl diphosphate => H+ + (O16 antigen)x2 undecaprenyl diphosphate + Undecaprenyl diphosphate | periplasm | - | - | -
O16 antigen polymerase (periplasm) | (O16 antigen)x2 undecaprenyl diphosphate + O16 antigen undecaprenyl diphosphate => H+ + (O16 antigen)x3 undecaprenyl diphosphate + Undecaprenyl diphosphate | periplasm | - | - | -
O16 antigen polymerase (periplasm) | (O16 antigen)x3 undecaprenyl diphosphate + O16 antigen undecaprenyl diphosphate => H+ + (O16 antigen)x4 undecaprenyl diphosphate + Undecaprenyl diphosphate | periplasm | - | - | -
Sedoheptulose 7-phosphate isomerase | Sedoheptulose 7-phosphate => D-Glycero-D-manno-heptose 7-phosphate | cytosol | 5.3.1.28 | WP_012399547.1 or WP_041763606.1 | -
D-glycero-D-manno-heptose 7-phosphate kinase | ATP + D-Glycero-D-manno-heptose 7-phosphate => ADP + D-Glycero-D-manno-heptose 1,7-bisphosphate + H+ | cytosol | - | WP_012399623.1 or WP_052306057.1 | -
D-glycero-D-manno-heptose 1,7-bisphosphate phosphatase | D-Glycero-D-manno-heptose 1,7-bisphosphate + H2O => D-Glycero-D-manno-heptose 1-phosphate + Phosphate | cytosol | - | WP_012404495.1 | -
D-glycero-D-manno-hepose 1-phosphate adenyltransferase | ATP + D-Glycero-D-manno-heptose 1-phosphate + H+ => ADP-D-glycero-D-manno-heptose + Diphosphate | cytosol | 2.7.7.70 | WP_012399623.1 or WP_052306057.1 | -
ADP-D-glycero-D-manno-heptose epimerase | ADP-D-glycero-D-manno-heptose => ADP-L-glycero-D-manno-heptose | cytosol | 5.1.3.20 | WP_012400161.1 | -
UDP-glucuronate C-4'' decarboxylase | Nicotinamide adenine dinucleotide + UDP-D-glucuronate => CO2 + Nicotinamide adenine dinucleotide - reduced + UDP-4-keto-pyranose | cytosol | 1.1.1.305 | WP_012400331.1 or WP_012400332.1 or WP_012402360.1 | -
UDP-4''-ketopentose:UDP-4-amino-4-deoxy-L-arabinose aminotransferase | L-Glutamate + UDP-4-keto-pyranose <=> 2-Oxoglutarate + Uridine 5''-diphospho-{beta}-4-deoxy-4-amino-L-arabinose | cytosol | 2.6.1.87 | WP_012400334.1 or WP_012402358.1 | -
UDP-L-Ara4N formyltransferase | 10-Formyltetrahydrofolate + Uridine 5''-diphospho-{beta}-4-deoxy-4-amino-L-arabinose => H+ + 5,6,7,8-Tetrahydrofolate + Uridine 5''-diphospho-{beta}-4-deoxy-4-formamido-L-arabinose | cytosol | 2.1.2.13 | WP_012400332.1 or WP_012402360.1 | -

Genes: WP_012400161.1, WP_012401461.1, WP_012399502.1, WP_012400552.1, WP_012401462.1, WP_012399812.1, WP_012399623.1, WP_052306057.1, WP_012404495.1, WP_041763986.1, WP_012399872.1, WP_012404494.1, WP_041765176.1, WP_012399953.1, WP_012399749.1, WP_012400835.1, WP_012400336.1, WP_012400721.1, WP_012401645.1, WP_012405911.1, WP_012399547.1, WP_041763606.1, WP_012399954.1, WP_012400724.1, WP_012400722.1, WP_004197638.1, WP_012400331.1, WP_012400332.1, WP_012402360.1, WP_012400334.1, WP_012402358.1, WP_012402038.1, WP_012400330.1, WP_012400333.1, WP_012400790.1, WP_012401413.1

Subsystem: Lipopolysaccharide Biosynthesis / Recycling